Organism: Daucus carota
Source: MapMan bin assignment (PLAZA 5.0)

Genes assigned to this bin (3):
- DCAR_013066
- DCAR_001377
- DCAR_028706

MapMan bin: Vesicle trafficking > post-Golgi trafficking > vesicle tethering > RAB-GTPase activities > G-class RAB GTPase
Identifier: 22.3.4.1.7
Parent bin: Vesicle trafficking > post-Golgi trafficking > vesicle tethering > RAB-GTPase activities
